# maker-scaffold03472-augustus-gene-0.14 targets (part 9 of 24)

Organism: Castanea mollissima
Source: PlantRegMap

Genes with the motif in their promoter, continued:
g39673, g3968, g39680, g39682, g39683, g39685, g39688, g3969, g39692, g39693, g39698, g39699, g39700, g39709, g39710, g39711, g39716, g39718, g39719, g39722, g3973, g39731, g39737, g39749, g3975,
g39756, g39757, g3976, g39764, g39766, g3977, g39770, g39771, g39772, g39778, g39784, g39787, g39790, g39801, g3981, g39813, g39817, g39821, g39823, g3983, g39835, g39845, g39847, g3985, g39852,
g39854, g39857, g39859, g39863, g39864, g39865, g39867, g39869, g3987, g39872, g39875, g39876, g39878, g39879, g39883, g39884, g39887, g39889, g39892, g39893, g39894, g39896, g39907, g39910, g39916,
g39923, g39925, g3993, g39932, g39941, g39950, g39951, g39952, g39955, g39958, g39963, g39965, g39968, g39972, g39979, g39981, g39989, g39993, g39994, g39996, g39997, g39998, g40, g40007, g40013,
g40015, g40018, g40019, g40027, g40035, g40036, g40038, g40042, g40043, g40048, g40059, g4006, g40062, g40063, g40066, g40075, g40079, g40091, g40092, g40093, g40094, g40097, g40099, g4010, g40100,
g40103, g4011, g40120, g4013, g40130, g40137, g4014, g40142, g40143, g40147, g40151, g40152, g40165, g40167, g40168, g4017, g40173, g40174, g40180, g40191, g40192, g40193, g40194, g40196, g40199,
g40200, g40203, g40211, g40216, g40218, g4022, g40220, g40228, g40229, g40233, g40239, g4024, g40240, g40247, g40250, g40252, g40256, g40258, g40261, g40263, g40264, g40265, g40268, g4027, g40272,
g40278, g40279, g40287, g40290, g40294, g40295, g40300, g40302, g40305, g40308, g4031, g40320, g40322, g40323, g40324, g40333, g40335, g40347, g40352, g40353, g40356, g40366, g40367, g40368, g40369,
g40372, g40378, g40382, g40383, g40387, g40389, g4039, g40396, g40398, g4040, g40402, g40410, g40424, g40426, g40429, g40433, g40435, g40436, g40437, g4044, g40441, g4045, g40456, g40460, g40465,
g40466, g40467, g40469, g40471, g40472, g40476, g40480, g40489, g40496, g40497, g40498, g40500, g40503, g40505, g40506, g4051, g40516, g4052, g40522, g40524, g40525, g40527, g4053, g40540, g40547,
g40550, g40551, g40552, g40557, g40559, g40562, g40564, g40565, g40568, g4057, g40570, g40578, g4058, g40586, g40589, g40595, g40596, g40598, g406, g40601, g40607, g40608, g40615, g40616, g40618,
g40625, g40630, g40637, g40640, g40643, g40647, g40648, g40651, g40664, g40666, g40675, g40681, g40683, g40686, g40687, g40689, g4069, g40698, g4070, g40705, g40707, g40708, g40711, g40717, g40718,
g4072, g40724, g4073, g40733, g40734, g40739, g40743, g40747, g40749, g4075, g40754, g40760, g40761, g40762, g40763, g40764, g40766, g40768, g40770, g40776, g40779, g4078, g40783, g40788, g4079,
g40794, g4080, g40800, g40801, g40803, g40809, g4081, g40816, g40820, g40822, g40825, g40832, g40837, g4084, g40842, g40843, g4085, g40851, g40852, g40854, g4086, g40862, g4087, g40875, g40878,
g40880, g40888, g40892, g40894, g40897, g40905, g40907, g4091, g40911, g40916, g40917, g4092, g40928, g40930, g40936, g40938, g40939, g4094, g40940, g40942, g40943, g40944, g40945, g40947, g40950,
g40951, g40952, g40956, g40958, g40959, g4096, g40963, g40966, g4097, g40970, g40971, g40972, g40974, g40975, g40976, g40977, g4098, g40980, g40985, g40988, g40989, g4099, g41, g41000, g41004,
g41011, g4102, g41026, g41028, g41029, g4103, g41030, g41034, g41035, g41038, g4104, g41045, g41046, g41047, g41053, g41055, g41056, g41062, g41063, g41066, g4107, g41071, g41076, g41078, g41081,
g41084, g4109, g41090, g41093, g4110, g41100, g41103, g41106, g4111, g41110, g41111, g41113, g41114, g41116, g41117, g41119, g41124, g41126, g41131, g41134, g4114, g41143, g41149, g41154, g41170,
g41171, g41173, g41174, g41182, g41186, g41193, g41196, g41206, g41207, g4121, g41222, g41228, g41229, g41236, g41237, g41238, g4124, g41242, g41246, g41249, g4125, g41257, g41261, g41265, g41268,
g4127, g41271, g41273, g41276, g41278, g41288, g41289, g41293, g41300, g41302, g41304, g41308, g41311, g41312, g41321, g41331, g41333, g41338, g4134, g41340, g41343, g41345, g41346, g41347, g4135,
g41352, g41357, g41358, g41359, g4136, g41360, g41364, g41370, g41377, g41379, g41385, g4140, g41405, g41406, g41410, g41417, g41419, g41421, g41422, g41424, g41428, g4143, g41430, g41435, g41436,
g41442, g41445, g41446, g41452, g4146, g41460, g41467, g41473, g41474, g41482, g41504, g41505, g41506, g41509, g4151, g41511, g41516, g41518, g41519, g41533, g41537, g41538, g41540, g41541, g41543,
g41545, g41547, g41552, g41555, g41559, g4156, g41565, g41566, g41569, g41573, g41577, g41580, g41584, g41585, g41590, g41594, g41595, g41596, g41597, g416, g41602, g41609, g41615, g41616, g41617,
g41618, g41622, g41623, g41626, g41628, g41631, g41635, g41637, g41640, g41649, g41652, g41653, g41657, g4166, g41664, g41671, g41672, g41674, g41678, g41679, g41682, g41683, g41685, g41686, g41687,
g41689, g41690, g41691, g41694, g41695, g41703, g41705, g41706, g41707, g41714, g41727, g41734, g41735, g41737, g41738, g4174, g41740, g41743, g41744, g41748, g41750, g41751, g41753, g4176, g41765,
g41766, g41767, g41768, g41769, g41773, g41775, g41777, g4178, g41780, g41785, g41786, g41791, g41793, g41794, g41796, g41799, g4180, g4181, g41812, g41814, g41819, g41821, g41823, g4183, g41831,
g41836, g41837, g41839, g41842, g41843, g41845, g41848, g41851, g41853, g41855, g41859, g41862, g41863, g41865, g41866, g41873, g41874, g41875, g41884, g41890, g41895, g41896, g41899, g419, g4190,
g41900, g41907, g41908, g41913, g41928, g41930, g41931, g41937, g41942, g41945, g41946, g41954, g41962, g41965, g41966, g41969, g41971, g41974, g41975, g41976, g41977, g41983, g41985, g41990, g41999,
g42000, g42002, g42009, g4202, g42020, g42024, g4203, g42030, g42032, g42035, g42036, g42041, g42042, g42046, g42047, g42048, g42055, g42056, g42062, g42065, g42066, g42076, g42082, g42083, g42086,
g42090, g42091, g42094, g42099, g421, g42102, g42103, g42112, g42113, g42118, g42128, g42131, g42134, g42137, g4214, g42144, g42147, g42148, g42151, g42155, g4216, g42162, g42164, g42165, g42166,
g4217, g42172, g42175, g42186, g42188, g42189, g4219, g42190, g42191, g422, g4220, g42200, g42203, g42204, g42205, g4221, g42210, g42211, g42214, g42215, g42216, g42217, g42218, g42219, g42220,
g4223, g42231, g42233, g42235, g42237, g42238, g42243, g42244, g42245, g4225, g42252, g42254, g42259, g4226, g42262, g42267, g4227, g42274, g4228, g42284, g42292, g42295, g423, g42300, g42301,
g42303, g42306, g42309, g42311, g42317, g42318, g42319, g4232, g42323, g42327, g4233, g42335, g4234, g42341, g42343, g42344, g42345, g42347, g42352, g42354, g42359, g42361, g42363, g4237, g42371,
g42372, g4238, g42383, g42389, g4239, g42390, g42397, g42398, g42400, g42401, g42402, g42404, g42406, g42409, g4241, g42422, g42425, g42427, g42429, g4243, g42432, g4244, g42440, g42441, g42442,
g42443, g42444, g42448, g4245, g42455, g42458, g42466, g42468, g4247, g42472, g42473, g42474, g42475, g42477, g42484, g42485, g42486, g42487, g42499, g425, g4250, g42500, g42505, g42514, g42515,
g42516, g42521, g42525, g42532, g42533, g42537, g42538, g42541, g42549, g42560, g42562, g42567, g42573, g42574, g42576, g42577, g42582, g42586, g42592, g42597, g426, g4260, g42600, g42602, g42606,
g4261, g42612, g42615, g4262, g42622, g42625, g42629, g42631, g42632, g42636, g42637, g42638, g42642, g42643, g42657, g42658, g42663, g42665, g42667, g42669, g4267, g42674, g42676, g42678, g42679,
g42687, g42691, g42692, g42696, g42699, g42701, g42708, g42711, g42721, g42722, g42723, g42724, g42729, g42730, g42734, g42735, g42738, g42740, g42743, g42744, g42750, g42754, g42755, g42757, g42758,
g42761, g42762, g42773, g42774, g42775, g42780, g42781, g42782, g42783, g42784, g4279, g42792, g42797, g42801, g42802, g42806, g42807, g42809, g4281, g42813, g42815, g42819, g42827, g42839, g4284,
g42840, g42843, g42845, g42846, g42847, g42851, g42852, g42854, g42858, g42859, g42860, g42865, g42866, g42867, g4287, g42870, g42871, g42872, g42873, g42876, g42878, g42879, g42880, g42893, g42894,
g42895, g429, g42900, g42904, g42905, g42910, g42918, g42919, g4292, g42927, g42931, g42933, g42936, g42941, g4295, g42950, g42953, g42955, g4296, g42961, g42962, g42963, g42965, g42971, g42972,
g42983, g42984, g42986, g42987, g42989, g4299, g42990, g43000, g43003, g43005, g43006, g43007, g43009, g4301, g43010, g43011, g43012, g43014, g43017, g4302, g43025, g43026, g43031, g43057, g43058,
g4306, g43064, g43068, g4307, g43070, g43073, g43074, g43078, g4308, g43080, g43081, g43092, g43093, g43105, g43114, g43118, g43121, g43122, g43125, g43126, g43130, g43133, g43137, g43138, g43139,
g43144, g43148, g43153, g43154, g43157, g43162, g43164, g43165, g43169, g43172, g43173, g43176, g43177, g4318, g43180, g43184, g43185, g43187, g4319, g43193, g43195, g43196, g43197, g43199, g43202,
g43203, g43205, g43207, g43213, g43215, g43217, g43219, g4323, g43231, g43232, g43239, g4324, g43243, g43245, g43247, g43256, g4326, g43261, g43268, g43269, g4327, g4328, g43282, g43284, g43291,
g43293, g43299, g43303, g43305, g43307, g4331, g43310, g43319, g43320, g43323, g43332, g43336, g43337, g43340, g43342, g43344, g43353, g43362, g43364, g43367, g4337, g43371, g43377, g43379, g4338,
g43384, g43389, g43395, g43398, g43405, g43410, g43420, g43423, g43425, g43426, g43428, g43430, g43435, g43438, g43441, g43444, g43447, g4345, g43451, g43452, g43459, g43460, g43464, g43465, g43468,
g43474, g43481, g43486, g4349, g43494, g43499, g4350, g43506, g43510, g43514, g43520, g43528, g43529, g4353, g43545, g43548, g4355, g43552, g43563, g43569, g43570, g43572, g43573, g43581, g43583,
g4359, g43593, g43595, g43596, g43598, g43603, g43606, g43607, g43613, g43616, g43617, g43618, g43629, g43636, g43645, g43646, g43649, g43651, g43652, g43654, g43660, g43664, g4368, g43681, g43682,
g43683, g43688, g43699, g43700, g43709, g43712, g43714, g43715, g43716, g43717, g43720, g43721, g43723, g43724, g43726, g43727, g4373, g43731, g43732, g43733, g43734, g4374, g43741, g43742, g43743,
g43754, g43767, g43769, g43771, g43773, g43776, g43777, g43778, g43779, g4378, g43783, g43788, g43789, g4379, g43792, g43793, g43797, g43801, g43805, g43808, g43817, g4382, g43827, g43829, g4383,
g43831, g43832, g43833, g43843, g43850, g43853, g43854, g43861, g43863, g43866, g43870, g43872, g43875, g43886, g43887, g4389, g43893, g43894, g439, g43907, g43909, g43913, g43915, g43917, g43919,
g43923, g43925, g43928, g43929, g43932, g43946, g43949, g4395, g43951, g43959, g43962, g43975, g43988, g43989, g43992, g43997, g440, g44000, g44005, g44006, g44007, g44017, g44022, g44024, g44032,
g44034, g44039, g44045, g44049, g44055, g44062, g44067, g44068, g4407, g44073, g44077, g44079, g44080, g44083, g44091, g44095, g44096, g44099, g44100, g44104, g44110, g44114, g44115, g44121, g44132,
g44134, g44139, g44146, g44152, g44154, g44155, g44159, g44160, g44161, g44162, g44167, g44168, g44169, g4417, g44177, g44179, g44180, g44183, g44185, g44188, g44189, g44191, g44194, g44201, g44204,
g44207, g44213, g44216, g44218, g4422, g44221, g44222, g44226, g44231, g44233, g44234, g44243, g44244, g44246, g44247, g44250, g44255, g44256, g44257, g44261, g44267, g44278, g44283, g44299, g44302,
g4431, g44314, g44316, g44318, g44324, g44327, g44328, g44329, g44330, g44331, g4434, g44340, g44347, g44349, g44361, g44363, g44367, g44369, g44370, g44374, g44377, g44378, g4438, g44382, g44384,
g44385, g44389, g4439, g44391, g44396, g44401, g44405, g44407, g44408, g44412, g44415, g44417, g4442, g44431, g44433, g44434, g44435, g44437, g44447, g44448, g44460, g44461, g44464, g44465, g44467,
g44471, g44474, g44475, g44483, g44497, g44499, g44502, g44505, g44506, g44507, g44508, g4451, g44514, g44516, g44529, g44537, g4454, g4455, g44556, g44561, g44562, g44564, g44566, g4457, g44570,
g44575, g44577, g44580, g44581, g44587, g44595, g44596, g44597, g44608, g44610, g44615, g44617, g4462, g44621, g44622, g44624, g44626, g4463, g44630, g44636, g44638, g44641, g44646, g44647, g44651,
g44658, g44668, g4467, g44673, g4468, g44681, g44685, g44687, g44689, g44690, g44691, g44698, g44699, g4470, g4471, g44710, g44711, g44712, g44714, g44716, g4472, g44721, g44725, g44734, g44737,
g44741, g44743, g44748, g4475, g44752, g44754, g44756, g44757, g44761, g44762, g44767, g4478, g44780, g44791, g44796, g4480, g44803, g44804, g44806, g44808, g4481, g44813, g44814, g44816, g44821,
g44827, g44828, g44832, g44834, g44835, g44838, g44840, g44842, g44843, g44850, g44853, g44854, g44856, g44857, g4486, g44860, g44868, g44869, g44873, g44875, g44876, g44877, g44879, g4488, g44883,
g44893, g44894, g44899, g449, g4490, g44903, g44904, g44905, g44911, g44912, g44919, g44923, g44925, g44926, g44927, g4493, g44936, g4494, g44942, g44943, g44951, g44963, g44964, g44965, g4497,
g44972, g44973, g44974, g44977, g44990, g44993, g44994, g44995, g44998, g44999, g45000, g45008, g45011, g45013, g45016, g45017, g45018, g45032, g45033, g45034, g45035, g4504, g45040, g45043, g45044,
g45047, g45048, g4505, g45051, g45052, g45053, g45055, g45057, g45061, g45065, g45067, g45068, g4507, g45071, g45075, g45079, g45080, g45081, g45093, g45099, g45100, g45103, g45106, g45112, g45114,
g4512, g45122, g45123, g45125, g45126, g45131, g4514, g45148, g45149, g4515, g45153, g45156, g45158, g45160, g45171, g45172, g45177, g45179, g45181, g45183, g45184, g45186, g45187, g45188, g45190,
g452, g4520, g45201, g45213, g45218, g45230, g45231, g45240, g45242, g45245, g45249, g45250, g45251, g45259, g45262, g45264, g45268, g45269, g4527, g45272, g45273, g45274, g45279, g45285, g45288,
g45296, g45312, g45313, g45315, g45318, g45319, g45327, g4533, g45334, g45341, g45356, g45363, g45366, g45367, g45381, g45383, g45387, g45390, g45399, g4540, g45400, g45406, g45407, g45411, g45429,
g45431, g45434, g45439, g4544, g45440, g45442, g45446, g45448, g45449, g45452, g45453, g45454, g45456, g45457, g45459, g4546, g45461, g45463, g45468, g45469, g4547, g45471, g45472, g45473, g45477,
g45483, g45491, g45495, g45504, g45514, g45515, g4552, g45520, g45521, g45525, g45526, g45533, g45536, g4554, g45543, g45546, g45547, g4555, g45550, g45551, g45552, g45554, g45556, g45558, g45560,
g45562, g45563, g4557, g45573, g45582, g45585, g45586, g45593, g45597, g45605, g45606, g45608, g45609, g45611, g45615, g4562, g45620, g45624, g45635, g45638, g45639, g45640, g45642, g45643, g45646,
g4565, g45652, g45658, g4567, g45670, g45671, g45675, g45676, g45694, g45696, g45699, g457, g45705, g45706, g45707, g45709, g45710, g45712, g45716, g45718, g45720, g45728, g45730, g45752, g45766,
g45767, g4577, g45770, g45771, g45772, g45773, g45774, g45780, g4579, g45791, g45793, g45795, g458, g45807, g4581, g45811, g45813, g45817, g45824, g45825, g45829, g45831, g45834, g45835, g45837,
g45839, g4584, g45842, g45843, g45844, g45854, g45855, g45862, g45864, g45869, g45877, g45878, g45880, g45889, g45891, g45892, g45893, g45894, g45906, g45907, g45909, g45914, g45915, g45929, g45938,
g4594, g45944, g4595, g45955, g45956, g45958, g45964, g45967, g45969, g4597, g45977, g45979, g45980, g45981, g45982, g45989, g4599, g45991, g45995, g45997, g46003, g46004, g46011, g46013, g46014,
g46015, g4602, g46023, g46028, g4604, g46042, g46043, g46044, g46048, g46051, g46054, g46059, g46061, g46064, g46065, g46067, g46072, g4608, g46083, g46087, g46089, g46090, g46091, g46092, g46093,
g46104, g46105, g46106, g46112, g46115, g4612, g46120, g46121, g46128, g46133, g46138, g46142, g46152, g46154, g46156, g46158, g46161, g46162, g46165, g46166, g46167, g46170, g46171, g46173, g46175,
g46177, g4618, g46180, g46182, g46184, g46187, g46190, g46192, g46195, g46203, g46207, g46211, g46212, g46213, g46216, g4622, g46220, g46226, g46232, g46243, g46249, g46251, g46255, g46257, g4626,
g46262, g46268, g46269, g4627, g46271, g46277, g46278, g46282, g46283, g46290, g46291, g46292, g46299, g46312, g46314, g46316, g46321, g4633, g46332, g46336, g4634, g46346, g4635, g46352, g46356,
g46361, g46363, g46365, g46369, g46372, g46376, g46377, g46378, g4638, g46384, g4639, g46390, g46396, g46397, g46400, g46403, g46408, g46409, g4641, g46410, g46412, g46417, g46424, g46431, g46435,
g46441, g46442, g46453, g46459, g4646, g46465, g46466, g46475, g46476, g46478, g46479, g46480, g46484, g4649, g46499, g46504, g46516, g46517, g46523, g46524, g46525, g46532, g46541, g4655, g46555,
g46562, g46571, g46575, g46585, g46588, g46590, g46597, g46604, g46605, g46607, g4661, g46611, g46615, g46616, g46623, g46627, g46635, g46646, g46649, g46650, g46655, g46659, g46663, g46665, g46667,
g46678, g46680, g46682, g46691, g46693, g46695, g46698, g46705, g46706, g46711, g46719, g46724, g4673, g46730, g46733, g46739, g46744, g46746, g46748, g46756, g46759, g46767, g46770, g46772, g46774,
g46787, g46792, g468, g46800, g46821, g46826, g46830, g46832, g46837, g46846, g46847, g46848, g46861, g46864, g46872, g4688, g46880, g46882, g46890, g46891, g46892, g46893, g46894, g46895, g469,
g46900, g46907, g46912, g46917, g46918, g4692, g46922, g46925, g46928, g46932, g46937, g4694, g46942, g46943, g46946, g46947, g46956, g4696, g46960, g46962, g46963, g46964, g46967, g4698, g46982,
g46990, g46996, g470, g47003, g47004, g47006, g47012, g47016, g4702, g47022, g47027, g47037, g47043, g47044, g47049, g47052, g47056, g47058, g4706, g47062, g47066, g47068, g47069, g47070, g47087,
g47089, g47090, g47097, g47101, g47104, g47106, g47109, g4711, g47114, g4712, g47124, g47125, g47131, g47132, g47140, g47152, g47153, g4716, g47160, g47161, g47164, g47167, g47174, g47177, g47180,
g47184, g47185, g47187, g47191, g47196, g47197, g47199, g47200, g47201, g47206, g47207, g47208, g47218, g47227, g47228, g4723, g47230, g47231, g47235, g47239, g4724, g47243, g47247, g47255, g47256,
g47257, g47258, g4726, g47262, g47266, g47277, g47282, g4729, g47299, g47308, g47312, g47313, g47326, g47329, g47331, g47334, g47341, g4735, g47357, g47362, g47368, g4737, g47375, g47376, g47377,
g47380, g47381, g47383, g47387, g47392, g47397, g47399, g47400, g47403, g47405, g47409, g47410, g47413, g47416, g47418, g4742, g47423, g47424, g47428, g4743, g47434, g47436, g47438, g47439, g4744,
g47444, g47447, g47450, g47451, g47477, g47479, g47482, g47488, g47489, g47490, g47495, g475, g4750, g47500, g47502, g47503, g47505, g47513, g47517, g4752, g47527, g47529, g47535, g47537, g47538,
g47540, g47549, g47550, g47551, g47552, g47556, g47564, g47566, g47567, g4757, g4758, g47580, g47581, g47584, g47585, g4759, g47594, g47596, g47598, g47600, g47604, g47606, g47607, g47614, g47615,
g47616, g47618, g47622, g47627, g4763, g47634, g47639, g47642, g47643, g47644, g47647, g47650, g47655, g47658, g4767, g47675, g47676, g47677, g47678, g47683, g47690, g47703, g47707, g47708, g4771,
g47711, g47716, g47730, g47731, g4774, g47741, g47751, g47752, g47757, g47758, g47759, g47760, g47771, g47773, g47774, g47776, g47778, g47781, g47790, g47792, g47799, g478, g47803, g47807, g47812,
g47819, g47822, g47823, g47836, g47840, g47846, g47849, g47853, g47857, g47861, g47868, g47869, g4787, g47874, g47875, g47884, g47885, g4789, g47890, g47895, g47896, g479, g47904, g4793, g47933,
g47934, g47941, g47946, g47949, g47951, g47958, g47959, g47960, g47961, g47966, g47969, g47972, g47977, g4798, g47985, g47986, g4799, g47998, g48, g4800, g48003, g48005, g48013, g48014, g48018,
g48022, g48028, g48032, g48038, g48040, g48048, g48062, g48065, g48068, g4808, g48090, g48092, g48093, g48096, g48098, g48102, g48107, g48110, g48125, g48128, g48130, g48131, g48133, g48138, g48145,
g48148, g48154, g48159, g48163, g48164, g48173, g48174, g48177, g48178, g48182, g48190, g48197, g4820, g48201, g48203, g48204, g48207, g48208, g48209, g48214, g48215, g4822, g48221, g48222, g48226,
g4824, g48241, g48242, g48245, g48248, g4825, g48257, g48260, g48261, g48266, g48269, g48271, g48273, g48278, g4828, g48280, g48289, g48302, g48303, g48306, g48307, g4831, g48311, g48312, g48315,
g48318, g48319, g48327, g48331, g48335, g48347, g48349, g48353, g48365, g48376, g48379, g48384, g48385, g48389, g48393, g48397, g48401, g48402, g48404, g48409, g48421, g48429, g4843, g48442, g48451,
g48456, g48457, g4846, g48468, g48472, g48475, g48476, g48479, g4848, g48482, g48483, g4849, g48499, g4850, g48503, g48507, g4851, g48513, g48519, g48529, g48532, g48536, g48541, g48542, g48544,
g48546, g48557, g48564, g48565, g48574, g4858, g48583, g48584, g48588, g48591, g48593, g48597, g48604, g48605, g48606, g48607, g48608, g48617, g48619, g48623, g48624, g48635, g48636, g48639, g4864,
g48641, g48643, g48644, g4865, g48653, g48657, g48661, g48666, g48668, g48671, g48672, g48677, g48678, g48679, g48683, g48689, g4869, g48692, g48704, g48707, g48709, g48710, g48717, g48725, g48727,
g48728, g48730, g48733, g48734, g48736, g48739, g4874, g48747, g4875, g48750, g48759, g4876, g48766, g48768, g4878, g48781, g4879, g48798, g4880, g48803, g48812, g48815, g48816, g48822, g48830,
g48838, g48840, g48849, g4885, g48854, g48855, g48858, g48859, g4886, g48862, g4887, g48872, g48876, g48880, g48881, g48882, g48891, g48893, g48899, g48900, g48904, g48908, g48914, g48915, g48916,
g48922, g48923, g48925, g48930, g48937, g48941, g48946, g48948, g48951, g48954, g48958, g48959, g48960, g48961, g48963, g48972, g48974, g48981, g48986, g48992, g48993, g49003, g49009, g4901, g49011,
g49012, g49014, g49020, g49021, g49025, g49026, g4903, g49031, g49033, g49035, g49038, g49041, g49047, g49048, g49052, g49060, g49061, g49063, g49064, g49070, g49071, g49072, g49077, g49078, g4909,
g49092, g49093, g49099, g49100, g49104, g49111, g49113, g49120, g49127, g49129, g4913, g49133, g49134, g49140, g49144, g49152, g49153, g4916, g49162, g49167, g49171, g49172, g49178, g49190, g49191,
g49194, g49195, g49198, g492, g49202, g49213, g49215, g49226, g49229, g49231, g49235, g49241, g49243, g49255, g49256, g49258, g49269, g49270, g49271, g49274, g49276, g49278, g49279, g4928, g49288,
g49294, g49300, g49303, g49307, g49310, g49312, g49315, g49316, g49317, g49319, g49320, g49324, g49325, g49326, g49331, g49334, g49337, g49338, g49348, g49351, g49352, g49355, g49361, g49362, g49369,
g4937, g49371, g49374, g49376, g49382, g49388, g49391, g49398, g49399, g49407, g49408, g4941, g49414, g49417, g49418, g49419, g49426, g49437, g49439, g49442, g49446, g4945, g49455, g49456, g49459,
g49463, g4947, g49471, g49476, g49481, g49486, g49493, g4950, g49501, g49504, g49505, g49506, g49508, g4951, g49516, g49523, g49524, g49525, g49526, g49527, g49531, g49532, g49533, g49540, g49541,
g49543, g49550, g49551, g49552, g49559, g49562, g49564, g49566, g4957, g49570, g49574, g49579, g4958, g49583, g4959, g49597, g496, g49600, g49602, g49604, g49605, g49608, g49611, g49615, g49618,
g49619, g49620, g49623, g49626, g49627, g49628, g49629, g49630, g49633, g49634, g49635, g49638, g49639, g49642, g49653, g49658, g49659, g4966, g49660, g49661, g49666, g49669, g49680, g49682, g49685,
g49695, g49696, g49699, g49701, g49707, g49708, g49715, g49716, g49717, g49726, g49728, g4973, g49731, g49737, g49738, g49739, g49744, g49748, g49755, g49756, g49758, g49759, g49762, g49763, g49768,
g49771, g49773, g49775, g49779, g49784, g49789, g49792, g49796, g49800, g49801, g49803, g49804, g49805, g49810, g4982, g49829, g49838, g49839, g49840, g49849, g49850, g49851, g49853, g49861, g49862,
g49865, g49866, g49872, g49873, g49874, g49876, g49878, g49881, g49885, g49907, g49910, g49911, g49918, g4992, g49921, g49922, g49925, g4993, g49935, g49937, g49939, g4994, g49946, g49948, g49949,
g49951, g49955, g49956, g49959, g49960, g49966, g49968, g49972, g49974, g49975, g49976, g49979, g49992, g49993, g49995, g49997, g50004, g50007, g50009, g50010, g50011, g50012, g50018, g50020, g50023,
g50024, g50026, g50031, g50032, g50038, g50041, g50043, g50044, g50045, g50047, g5005, g50051, g50053, g50059, g50062, g50063, g50064, g50065, g50069, g5007, g50072, g50074, g50081, g50084, g50092,
g50098, g50099, g50104, g50110, g50111, g50117, g50118, g5012, g50120, g50125, g50127, g50128, g50134, g50135, g50137, g50139, g5014, g50140, g50142, g50143, g50149, g50151, g50157, g50158, g50161,
g50166, g50167, g50170, g50177, g5018, g50181, g50184, g50185, g50187, g50189, g50196, g50197, g50198, g50200, g50202, g50205, g50207, g50209, g50213, g50214, g50215, g50216, g50217, g50221, g50225,
g50228, g50233, g50236, g50237, g50239, g50240, g50245, g50248, g5025, g50251, g50262, g50263, g50268, g50269, g50284, g50285, g50289, g50290, g50295, g50296, g5030, g50317, g50318, g50323, g50324,
g50341, g50343, g50346, g50347, g5035, g50355, g50358, g50359, g5036, g50370, g50382, g50385, g50388, g50391, g50393, g50394, g50397, g50399, g50402, g50404, g50416, g50418, g50419, g5042, g50426,
g50428, g50429, g50432, g50433, g50438, g50443, g50445, g50452, g50454, g50457, g50469, g50473, g50474, g50476, g50481, g50484, g50487, g50490, g50492, g50496, g50501, g50503, g50509, g5051, g50510,
g50513, g50532, g50533, g50535, g50536, g50540, g50545, g50546, g50549, g50550, g5056, g50560, g50564, g50566, g50572, g50579, g50580, g50586, g50589, g50593, g50594, g50595, g50596, g5060, g50602,
g50603, g50605, g50608, g50611, g50613, g5062, g50638, g5064, g50643, g50644, g50645, g50650, g50651, g50652, g50660, g50661, g50663, g50666, g50677, g50680, g50682, g50690, g50700, g50707, g50723,
g50731, g50733, g50735, g50740, g50741, g50744, g50748, g5075, g50764, g50770, g50771, g50778, g5078, g50780, g50782, g50784, g50785, g50788, g50792, g50793, g50795, g50797, g50798, g508, g50805,
g50806, g5081, g50811, g50817, g50819, g50822, g50823, g50824, g50825, g50829, g50830, g50832, g50835, g50842, g50851, g50854, g50858, g50868, g50872, g50879, g5088, g50882, g50888, g50889, g50892,
g50896, g5090, g50905, g50909, g5091, g50911, g50916, g50918, g5092, g50920, g50925, g50928, g50931, g50934, g50939, g50956, g50961, g50963, g50974, g5098, g50980, g50981, g50989, g5099, g50992,
g50996, g51, g510, g5100, g51004, g51008, g5102, g51025, g51030, g51031, g51034, g51035, g51036, g5104, g51040, g51047, g51049, g51053, g51056, g51057, g51058, g51060, g51061, g51063, g51068,
g51070, g51071, g51079, g51083, g51084, g51087, g5109, g51092, g51093, g511, g5110, g51102, g51104, g51107, g51109, g51115, g51125, g51131, g51132, g51134, g51138, g51139, g51145, g5115, g51157,
g51159, g51160, g51163, g51164, g51168, g51175, g51183, g51184, g51186, g51187, g5119, g51191, g51195, g51196, g51197, g512, g51209, g51210, g51223, g51225, g51227, g51229, g51230, g51232, g51233,
g51235, g51238, g51241, g51245, g51246, g51247, g51250, g5126, g51263, g51269, g51278, g51279, g51281, g51286, g51292, g51295, g51305, g51316, g5132, g51321, g51322, g51329, g51331, g51332, g51334
